Organism: Neisseria macacae ATCC 33926
Category: Metabolite Pathway / Metabolic
Propagated by homology from SMP0001035

Description:
Fatty acid oxidation is also known as beta-oxidation. Fatty acids are an important energy source because they are anhydrous and can be reduced. Fatty acids are good sources of energy as they yield more energy than carbohydrates. The fatty acid oxidation pathway degrades fatty acids into acetyl-CoA under anaerobic and aerobic conditions. Enzymes of this pathway can process short and long chain fatty acids. The first step in the pathway is the conversion of acyl-CoA to enoyl-CoA. The pathway continues in a cycle, each turn removing two carbon atoms from the input acyl-CoA to produce acetyl-CoA. Each turn also produces NADH.

Reactions among these elements:
1. Hexanoyl-CoA + Hydrogen Ion + an oxidized electron-transfer flavoprotein  => Reduced electron-transfer flavoprotein + (2E)-Hexenoyl-CoA

Proteins:
Uridylate kinase; Long-chain-fatty-acid--CoA ligase; 3-oxoacyl-[acyl-carrier-protein] synthase 2; Beta-ketoacyl synthase; Methyltransferase

Genes in the diagram:
pyrH, fadD, fabF, HMPREF9418_1114, rumA

Compounds and other labels in the diagram:
(2E)-Hexenoyl-CoA; 3-Hydroxyhexanoyl-CoA; 3-Oxohexanoyl-CoA; Acetyl-CoA; Adenosine monophosphate; Adenosine triphosphate; an oxidized electron-transfer flavoprotein ; Butyryl-CoA; Caproic acid; Coenzyme A; Fatty acid; Hexanoyl-CoA; Hydrogen Ion; NAD; NADH; Reduced electron-transfer flavoprotein; Water

Pathway: Fatty Acid Oxidation (Hexanoate) (SMP0643877)